One subsystem of EMBL GEMs Aquimarina latercula DSM 2041, a genome-scale metabolic model of Aquimarina latercula DSM 2041: 3 reactions and 6 genes.
The model file names no subsystems; reactions are grouped by the subsystem or pathway that their identifiers have in BiGG, VMH, KEGG or MetaCyc, so a group may be only a fragment of its pathway.

1. Gamma-hydroxybutyrate dehydrogenase (NADPH), EC 1.1.1.-, 1.1.1.
   H+ + NADPH + Succinic semialdehyde <=> Gamma-hydroxybutyrate + NADP+  (cytosol)
   Genes: WP_035086193.1

2. 3-oxoacid CoA-transferase (Succinyl-CoA: acetoacetate), EC 2.8.3.5
   Acetoacetate + Succinyl-CoA => Acetoacetyl-CoA + Succinate  (cytosol)
   Genes: WP_027394300.1 or WP_027394301.1 or (WP_027394300.1 and WP_027394301.1)

3. Fumarate reductase / succinate dehydrogenase (irreversible) (periplasmic, membrane potential dissipating)
   Menaquinone 8 [cytosol] + Succinate [cytosol] + 2 H+ [periplasm] => Fumarate [cytosol] + 2 H+ [cytosol] + Menaquinol 8 [cytosol]
   Genes: WP_027393272.1 and WP_027393273.1 and WP_027393274.1

Subsystem: Central Metabolism